MapMan bin: Cell cycle organisation > mitosis and meiosis > meiotic recombination > meiotic double strand break initiation > meiotic topoisomerase-VI complex > accessory component MIDGET
Species: Asparagus officinalis
Database: MapMan bin assignment (PLAZA 5.0)
Identifier: 13.3.5.2.1.3
Parent bin: Cell cycle organisation > mitosis and meiosis > meiotic recombination > meiotic double strand break initiation > meiotic topoisomerase-VI complex

Genes assigned to this bin (1):
- evm.TU.AsparagusV1_05.2363.V1.1
